EMBL GEMs Lactobacillus senmaizukei DSM 21775 NBRC 103853: Nucleotides and nucleic acids
Organism: Lactobacillus senmaizukei DSM 21775 NBRC 103853
11 reactions and 3 genes.
The model file names no subsystems; reactions are grouped by the subsystem or pathway that their identifiers have in BiGG, VMH, KEGG or MetaCyc, so a group may be only a fragment of its pathway.

1. 3  nucleotidase  3  AMP, EC 3.1.3.6
   H2O + 3'-AMP => Adenosine + Phosphate  (cytosol)
   Genes: WP_061777290.1

2. 3  nucleotidase  3  UMP, EC 3.1.3.6
   H2O + 3'-UMP => Phosphate + Uridine  (cytosol)
   Genes: WP_061777290.1

3. 3  nucleotidase  3  cMP, EC 3.1.3.6
   H2O + 3'-cmp => Cytidine + Phosphate  (cytosol)
   Genes: WP_061777290.1

4. 3  nucleotidase  guanosine 3  phosphate, EC 3.1.3.6
   H2O + 3'-GMP => Guanosine + Phosphate  (cytosol)
   Genes: WP_061777290.1

5. Deoxycytidine kinase, EC 2.7.1.145, 2.7.1.213, 2.7.1.74
   ATP + Deoxycytidine => ADP + DCMP + H+  (cytosol)
   Genes: WP_061776528.1

6. NAD kinase  GTP, EC 2.7.1.23
   GTP + NAD+ => GDP + H+ + NADP+  (cytosol)
   Genes: WP_061776487.1

7. NAD kinase  dATP, EC 2.7.1.23
   DATP + NAD+ => DADP + H+ + NADP+  (cytosol)
   Genes: WP_061776487.1

8. NAD kinase  dGTP, EC 2.7.1.23
   DGTP + NAD+ => DGDP + H+ + NADP+  (cytosol)
   Genes: WP_061776487.1

9. NAD kinase  dCTP, EC 2.7.1.23
   DCTP + NAD+ => DCDP + H+ + NADP+  (cytosol)
   Genes: WP_061776487.1

10. NAD kinase  dTTP, EC 2.7.1.23
   DTTP + NAD+ => DTDP + H+ + NADP+  (cytosol)
   Genes: WP_061776487.1

11. Uricase, EC 1.7.3.3
   2 H2O + O2 + Urate => Allantoin + CO2 + Hydrogen peroxide  (cytosol)

Genes: WP_061777290.1, WP_061776528.1, WP_061776487.1